Receptor: Os03g0700700
Organism: Oryza sativa Japonica Group
Protein name: Probable linoleate 9S-lipoxygenase 4

Ligands in cell-cell communication lists:
PIOX (Alpha-dioxygenase PIOX): listed by PlantPhoneDB; from orthologs